LPS lipid A biosynthesis in Candidatus Omnitrophus magneticus

Class: Bacterial outer membrane biogenesis. Proteins placed by automatic annotation (unreviewed entries).

Member: UDP-3-O-(3-hydroxymyristoyl)glucosamine N-acyltransferase (EC 2.3.1.191). Genes: lpxD (OMAG_000179, A0A0F0CX16)
  a UDP-3-O-[(3R)-3-hydroxyacyl]-alpha-D-glucosamine + a (3R)-hydroxyacyl-[ACP] = a UDP-2-N,3-O-bis[(3R)-3-hydroxyacyl]-alpha-D-glucosamine + holo-[ACP] + H(+) [RHEA:53836]
